Ascorbate and aldarate metabolism - Roseateles depolymerans
KEGG pathway rdp00053
Organism: Roseateles depolymerans (Prokaryotes > Bacteria > Betaproteobacteria > Roseateles)
The steps and any description are KEGG's general ones. This genome's genes are matched to them by orthology.
Class: Metabolism > Carbohydrate metabolism

UDP-GlcA/GalA biosynthesis, UDP-Glc => UDP-GlcA => UDP-GalA (module M00999, complete in this genome)
(1) UDP-glucose => UDP-glucuronate. UDP-glucose + H2O + 2 NAD+ <=> UDP-glucuronate + 2 NADH + 2 H+ (R00286, EC 1.1.1.22). Catalysed by UDPglucose 6-dehydrogenase: RD2015_3865.
(2) UDP-glucuronate <=> UDP-D-galacturonate (R01385, EC 5.1.3.6). Catalysed by UDP-glucuronate 4-epimerase: RD2015_3866.

Further reactions
* D-Glucarate <=> 5-Dehydro-4-deoxy-D-glucarate. D-Glucarate <=> 5-Dehydro-4-deoxy-D-glucarate + H2O (R02752, EC 4.2.1.40). Catalysed by glucarate dehydratase: RD2015_3971.
* 5-Dehydro-4-deoxy-D-glucarate <=> 2-Hydroxy-3-oxopropanoate + Pyruvate. 5-Dehydro-4-deoxy-D-glucarate <=> Pyruvate + 2-Hydroxy-3-oxopropanoate (R02754, EC 4.1.2.20). Catalysed by 2-dehydro-3-deoxyglucarate aldolase: RD2015_3969.
* 2-Hydroxy-3-oxopropanoate + Pyruvate <=> 2-Dehydro-3-deoxy-D-glucarate (R03277, EC 4.1.2.20). Catalysed by 2-dehydro-3-deoxyglucarate aldolase: RD2015_3969.
* D-Glucarate <=> 2-Dehydro-3-deoxy-D-glucarate. D-Glucarate <=> 2-Dehydro-3-deoxy-D-glucarate + H2O (R08056, EC 4.2.1.40). Catalysed by glucarate dehydratase: RD2015_3971.
* 2-Dehydro-3-deoxy-L-arabinonate <=> 2,5-Dioxopentanoate. 2-Dehydro-3-deoxy-L-arabinonate <=> 2,5-Dioxopentanoate + H2O (R02278, EC 4.2.1.43). Catalysed by 2-keto-3-deoxy-L-arabinonate dehydratase: RD2015_2629.
* D-Galacturonate => D-Galactaro-1,5-lactone. D-Galacturonate + NAD+ <=> D-Galactaro-1,5-lactone + NADH + H+ (R10841, EC 1.1.1.203). Catalysed by uronate dehydrogenase: RD2015_2181.
* L-Arabinono-1,4-lactone <=> L-Arabinonate. L-Arabinono-1,4-lactone + H2O <=> L-Arabinonate (R02526, EC 3.1.1.15). Catalysed by L-arabinonolactonase: RD2015_2631.
* L-Arabinonate <=> 2-Dehydro-3-deoxy-L-arabinonate. L-Arabinonate <=> 2-Dehydro-3-deoxy-L-arabinonate + H2O (R02522, EC 4.2.1.25). Catalysed by L-arabonate dehydrase: RD2015_2616.
* D-Galactarate <=> 5-Dehydro-4-deoxy-D-glucarate. D-Galactarate <=> 5-Dehydro-4-deoxy-D-glucarate + H2O (R05608, EC 4.2.1.42). Catalysed by galactarate dehydratase: RD2015_4176.

Compounds on the reference map, across all species
Pyruvate; 2-Oxoglutarate; UDP-glucose; Ascorbate; GDP-mannose; myo-Inositol; UDP-glucuronate; D-Glucuronate; D-Arabinose; D-Xylulose 5-phosphate; L-Arabinose; D-Galacturonate; 2,5-Dioxopentanoate; L-Arabinonate; D-Tagaturonate; UDP-D-galacturonate; 3-Dehydro-L-gulonate; D-Arabinono-1,4-lactone; 5-Dehydro-4-deoxy-D-glucarate; 2-Dehydro-3-deoxy-L-arabinonate; L-Gulonate; D-Glucarate; D-Arabinonate; D-Galactarate; L-Gulono-1,4-lactone; Monodehydroascorbate; L-Ribulose 5-phosphate; L-Arabinono-1,4-lactone; L-Galactono-1,4-lactone; 2-Hydroxy-3-oxopropanoate; Threonate; L-Galactose; GDP-L-galactose; D-Glucuronolactone; beta-D-Glucuronoside; 3-Dehydro-L-threonate; L-xylo-Hexulonolactone; L-Xylulose 5-phosphate; 2-Dehydro-3-deoxy-D-xylonate; 2-Dehydro-3-deoxy-D-glucarate; 1-Phospho-alpha-D-galacturonate; (4R,5S)-4,5,6-Trihydroxy-2,3-dioxohexanoate; D-Glucuronate 1-phosphate; L-Xylonate; L-Lyxonate; Dehydroascorbate; Dehydro-D-arabinono-1,4-lactone; 3-Dehydro-L-gulonate 6-phosphate; L-Gulose; L-Gulose 1-phosphate; GDP-L-gulose; beta-L-Galactose 1-phosphate; L-Galactonate; L-Ascorbate 6-phosphate; D-Galactaro-1,5-lactone; D-Galactaro-1,4-lactone; L-Galactono-1,5-lactone

Modules complete in this genome
* UDP-GlcA/GalA biosynthesis, UDP-Glc => UDP-GlcA => UDP-GalA (M00999)

Related pathways
* Citrate cycle (TCA cycle); Pentose and glucuronate interconversions; Fructose and mannose metabolism; Amino sugar and nucleotide sugar metabolism; Glyoxylate and dicarboxylate metabolism
